L-homocysteine biosynthesis in Aurantiacibacter luteus

Class: Amino-acid biosynthesis. Proteins placed by automatic annotation (unreviewed entries).

Sub-pathway: L-homocysteine from S-adenosyl-L-homocysteine
Step 1 of 1: adenosylhomocysteinase (EC 3.13.2.1). Genes: ahcY (AAW00_02725, A0A0G9MZ81)
  S-adenosyl-L-homocysteine + H2O = L-homocysteine + adenosine [RHEA:21708]
